Prephenate biosynthesis in Eubacterium uniforme

Class: Metabolic intermediate biosynthesis. Proteins placed by automatic annotation (unreviewed entries).

Sub-pathway: prephenate from chorismate
Step 1 of 1: chorismate mutase (EC 5.4.99.5); prephenate dehydratase (EC 4.2.1.51). Genes: SAMN02745111_01255 (A0A1T4VMU5)
  chorismate = prephenate [RHEA:13897]
  prephenate + H(+) = 3-phenylpyruvate + CO2 + H2O [RHEA:21648]
